Organism: Nocardia cerradoensis. Proteins placed by automatic annotation (unreviewed entries).

Sub-pathway: protein N(6)-(lipoyl)lysine from octanoyl-[acyl-carrier-protein]
Step 1 of 2: lipoyl(octanoyl) transferase (EC 2.3.1.181). Genes: lipB (B7C42_05100, A0A231H1P5)
  octanoyl-[ACP] + L-lysyl-[protein] = N(6)-octanoyl-L-lysyl-[protein] + holo-[ACP] + H(+) [RHEA:17665]
Step 2 of 2: lipoyl synthase (EC 2.8.1.8). Genes: lipA (B7C42_02709, A0A231H7D8)
  [[Fe-S] cluster scaffold protein carrying a second [4Fe-4S](2+) cluster] + N(6)-octanoyl-L-lysyl-[protein] + 2 oxidized [2Fe-2S]-[ferredoxin] + 2 S-adenosyl-L-methionine + 4 H(+) = [[Fe-S] cluster scaffold protein] + N(6)-[(R)-dihydrolipoyl]-L-lysyl-[protein] + 4 Fe(3+) + 2 hydrogen sulfide + 2 5'-deoxyadenosine + 2 L-methionine + 2 reduced [2Fe-2S]-[ferredoxin] [RHEA:16585]

Pathway: protein lipoylation via endogenous pathway (protein modification) in Nocardia cerradoensis.
